Homologous recombination - Serratia nematodiphila
KEGG pathway snem03440
Organism: Serratia nematodiphila (Prokaryotes > Bacteria > Enterobacteria > Serratia)
The steps and any description are KEGG's general ones. This genome's genes are matched to them by orthology.
Class: Genetic Information Processing > Replication and repair

Genes
  recJ (NLX84_20255): single-stranded-DNA-specific exonuclease RecJ [K07462; EC 3.1.-.-]
  NLX84_21365: single-stranded DNA-binding protein [K03111]
  ssb1 (NLX84_22570): single-stranded DNA-binding protein SSB1 [K03111]
  recF (NLX84_00015): DNA replication/repair protein RecF [K03629]
  recO (NLX84_18895): DNA repair protein RecO [K03584]
  recR (NLX84_05325): recombination mediator RecR [K06187]
  recA (NLX84_03865): recombinase RecA [K03553]
  polA (NLX84_24700): DNA polymerase I [K02335; EC 2.7.7.7]
  ruvA (NLX84_14055): Holliday junction branch migration protein RuvA [K03550]
  ruvB (NLX84_14050): Holliday junction branch migration DNA helicase RuvB [K03551; EC 5.6.2.4]
  ruvC (NLX84_14060): crossover junction endodeoxyribonuclease RuvC [K01159; EC 3.1.21.10]
  recG (NLX84_24615): ATP-dependent DNA helicase RecG [K03655; EC 5.6.2.4]
  recC (NLX84_19835): exodeoxyribonuclease V subunit gamma [K03583; EC 3.1.11.5]
  recD (NLX84_19820): exodeoxyribonuclease V subunit alpha [K03581; EC 3.1.11.5]
  dnaE (NLX84_19605): DNA polymerase III subunit alpha [K02337; EC 2.7.7.7]
  dnaN (NLX84_00010): DNA polymerase III subunit beta [K02338; EC 2.7.7.7]
  dnaX (NLX84_05315): DNA polymerase III subunit gamma/tau [K02343; EC 2.7.7.7]
  holA (NLX84_05795): DNA polymerase III subunit delta [K02340; EC 2.7.7.7]
  holB (NLX84_09430): DNA polymerase III subunit delta' [K02341; EC 2.7.7.7]
  dnaQ (NLX84_04100): DNA polymerase III subunit epsilon [K02342; EC 2.7.7.7]
  NLX84_09610: DNA polymerase III subunit theta [K02345; EC 2.7.7.7]
  NLX84_16515: DNA polymerase III subunit theta [K02345; EC 2.7.7.7]
  NLX84_02265: DNA polymerase III subunit chi [K02339; EC 2.7.7.7]
  NLX84_02945: DNA polymerase III subunit psi [K02344; EC 2.7.7.7]
  priA (NLX84_24270): primosomal protein N' [K04066; EC 5.6.2.4]
  priB (NLX84_01745): primosomal replication protein N [K02686]
  NLX84_05300: primosomal replication protein [K04067]
